Organism: Rhinoptilus africanus. Proteins placed by automatic annotation (unreviewed entries).

Sub-pathway: glutathione from L-cysteine and L-glutamate
Step 1 of 2: glutamate--cysteine ligase (EC 6.3.2.2). Genes: Gclc (RHIAFR_R01122, A0A7L1IWS8)
  L-cysteine + L-glutamate + ATP = gamma-L-glutamyl-L-cysteine + ADP + phosphate + H(+) [RHEA:13285]
Step 2 of 2: glutathione synthase (EC 6.3.2.3). Genes: Gss (RHIAFR_R04224, A0A7L1IX29)
  gamma-L-glutamyl-L-cysteine + glycine + ATP = glutathione + ADP + phosphate + H(+) [RHEA:13557]
  gamma-L-glutamyl-(2S)-2-aminobutanoate + glycine + ATP = ophthalmate + ADP + phosphate + H(+) [RHEA:72075]

Not placed at a step:
Other members. Genes: Gclm (RHIAFR_R07932, A0A7L1INM2)

Pathway: glutathione biosynthesis (sulfur metabolism) in Rhinoptilus africanus.
